Organism: Rattus norvegicus (translated from human by orthology)

Regulation collected from pathway and interaction resources:
1. A0A0G2JSI8 regulates transcription of [this gene product] [HTRIdb; PMID 20610535]
2. Foxp3 regulates transcription of [this gene product] [HTRIdb; PMID 20554955]

Target: Wdfy1
Identifier: A0A0G2K3L8